(S)-3-hydroxy-3-methylglutaryl-CoA degradation in Pseudomonas baltica

Class: Metabolic intermediate metabolism. Proteins placed by automatic annotation (unreviewed entries).

Sub-pathway: acetoacetate from (S)-3-hydroxy-3-methylglutaryl-CoA
Step 1 of 1: hydroxymethylglutaryl-CoA lyase (EC 4.1.3.4). Genes: H7993_05510 (A0A7X1G3Q2)
  (3S)-3-hydroxy-3-methylglutaryl-CoA = acetoacetate + acetyl-CoA [RHEA:24404]
